Heme O biosynthesis in Mycolicibacterium flavescens

Class: Porphyrin-containing compound metabolism. Proteins placed by automatic annotation (unreviewed entries).

Sub-pathway: heme O from protoheme
Step 1 of 1: heme o synthase (EC 2.5.1.141). Genes: ctaB (BHQ18_03365, A0A1E3RR69)
  heme b + (2E,6E)-farnesyl diphosphate + H2O = Fe(II)-heme o + diphosphate [RHEA:28070]
